# Protein modification > glycosylation > N-linked glycosylation > complex N-glycan maturation > alpha-1,3-fucosyltransferase

Organism: Marchantia polymorpha
Source: MapMan bin assignment (MapMan store resource 538)

Genes assigned to this bin (1):
- mapoly0164s0009

Identifier: 18.1.1.6.8
Parent bin: Protein modification > glycosylation > N-linked glycosylation > complex N-glycan maturation
